Pathway: Pyrimidine metabolism - Staphylococcus casei
KEGG pathway scaq00240
Organism: Staphylococcus casei (Prokaryotes > Bacteria > Bacilli > Staphylococcus)
Genes are placed on KEGG's reference pathway by orthology. The organism may not use every step.
Class: Metabolism > Nucleotide metabolism

[Pyrimidine ribonucleotide biosynthesis, UMP => UDP/UTP,CDP/CTP (module M00052, complete in this genome)]
Step 1: UMP <=> UDP. ATP + UMP <=> ADP + UDP (R00158, EC 2.7.4.22). Catalysed by uridylate kinase: pyrH (QMO72_08335).
Step 2: UDP <=> UTP. ATP + UDP <=> ADP + UTP (R00156, EC 2.7.4.6). Catalysed by nucleoside-diphosphate kinase: ndk (QMO72_07185).
Step 3: UTP => CTP. ATP + UTP + Ammonia <=> ADP + Orthophosphate + CTP (R00571, EC 6.3.4.2). Catalysed by CTP synthase: QMO72_04020. Alternatively: ATP + UTP + L-Glutamine + H2O <=> ADP + Orthophosphate + CTP + L-Glutamate (R00573, EC 6.3.4.2). Catalysed by CTP synthase: QMO72_04020.
Step 4: CTP <=> CDP. ATP + CDP <=> ADP + CTP (R00570, EC 2.7.4.6). Catalysed by nucleoside-diphosphate kinase: ndk.

[Deoxyribonucleotide biosynthesis, ADP/GDP/CDP/UDP => dATP/dGTP/dCTP/dUTP (module M00053, complete in this genome)]
Step 1: ADP => dADP. dADP + Thioredoxin disulfide + H2O <=> Thioredoxin + ADP (R02017, EC 1.17.4.1). Catalysed by ribonucleoside-diphosphate reductase alpha chain: nrdE (QMO72_10655); ribonucleoside-diphosphate reductase beta chain: nrdF (QMO72_10650).
Step 2: dADP => dATP. ATP + dADP <=> ADP + dATP (R01137, EC 2.7.4.6). Catalysed by nucleoside-diphosphate kinase: ndk.
Step 3: New starting compound: GDP => dGDP. dGDP + Thioredoxin disulfide + H2O <=> GDP + Thioredoxin (R02019, EC 1.17.4.1). Catalysed by ribonucleoside-diphosphate reductase alpha chain: nrdE; ribonucleoside-diphosphate reductase beta chain: nrdF.
Step 4: dGDP => dGTP. ATP + dGDP <=> ADP + dGTP (R01857, EC 2.7.4.6). Catalysed by nucleoside-diphosphate kinase: ndk.
Step 5: New starting compound: CDP => dCDP. dCDP + Thioredoxin disulfide + H2O <=> Thioredoxin + CDP (R02024, EC 1.17.4.1). Catalysed by ribonucleoside-diphosphate reductase alpha chain: nrdE; ribonucleoside-diphosphate reductase beta chain: nrdF.
Step 6: dCDP <=> dCTP. ATP + dCDP <=> ADP + dCTP (R02326, EC 2.7.4.6). Catalysed by nucleoside-diphosphate kinase: ndk.
Step 7: New starting compound: UDP => dUDP. dUDP + Thioredoxin disulfide + H2O <=> Thioredoxin + UDP (R02018, EC 1.17.4.1). Catalysed by ribonucleoside-diphosphate reductase alpha chain: nrdE; ribonucleoside-diphosphate reductase beta chain: nrdF.
Step 8: dUDP <=> dUTP. ATP + dUDP <=> ADP + dUTP (R02331, EC 2.7.4.6). Catalysed by nucleoside-diphosphate kinase: ndk.

[De novo pyrimidine biosynthesis, glutamine (+ PRPP) => UMP (module M00051, partly present)]
Step 1: L-Glutamine => Carbamoyl phosphate. 2 ATP + L-Glutamine + HCO3- + H2O <=> 2 ADP + Orthophosphate + L-Glutamate + Carbamoyl phosphate (R00575, EC 6.3.5.5). Catalysed by carbamoyl-phosphate synthase large subunit: carB (QMO72_08655); carbamoyl-phosphate synthase small subunit: QMO72_08660.
Step 2: Carbamoyl phosphate => N-Carbamoyl-L-aspartate. Carbamoyl phosphate + L-Aspartate <=> Orthophosphate + N-Carbamoyl-L-aspartate (R01397, EC 2.1.3.2). Catalysed by aspartate carbamoyltransferase catalytic subunit: QMO72_08670.
Step 3: N-Carbamoyl-L-aspartate <=> (S)-Dihydroorotate. (S)-Dihydroorotate + H2O <=> N-Carbamoyl-L-aspartate (R01993, EC 3.5.2.3). Catalysed by dihydroorotase: QMO72_08665.
Step 4: (S)-Dihydroorotate <=> Orotate. (S)-Dihydroorotate + Fumarate <=> Orotate + Succinate (R01867, EC 1.3.98.1). Catalysed by dihydroorotate dehydrogenase (fumarate): QMO72_01675.
Step 5: Orotate + 5-Phospho-alpha-D-ribose 1-diphosphate <=> Orotidine 5'-phosphate. Orotidine 5'-phosphate + Diphosphate <=> Orotate + 5-Phospho-alpha-D-ribose 1-diphosphate (R01870, EC 2.4.2.10). Catalysed by orotate phosphoribosyltransferase: pyrE (QMO72_08645).
Step 6: Orotidine 5'-phosphate => UMP. Orotidine 5'-phosphate <=> UMP + CO2 (R00965, EC 4.1.1.23). Catalysed by orotidine-5'-phosphate decarboxylase: pyrF (QMO72_08650).

[Pyrimidine deoxyribonucleotide biosynthesis, UDP => dTTP (module M00938, partly present)]
Step 1: UDP => dUDP. Reaction R02018 (nrdE, nrdF), as in step 7 of module M00053.
Step 2: dUDP <=> dUTP. Reaction R02331 (ndk), as in step 8 of module M00053.
Step 3: dUTP => dUMP. Reaction R02100. No gene is listed for this step.
Step 4: dUMP => dTMP. dUMP + 5,10-Methylenetetrahydrofolate <=> Dihydrofolate + dTMP (R02101, EC 2.1.1.45). Catalysed by thymidylate synthase: QMO72_07360.
Step 5: dTMP => dTDP. ATP + dTMP <=> ADP + dTDP (R02094, EC 2.7.4.9). Catalysed by dTMP kinase: tmk (QMO72_12095).
Step 6: dTDP <=> dTTP. ATP + dTDP <=> ADP + dTTP (R02093, EC 2.7.4.6). Catalysed by nucleoside-diphosphate kinase: ndk.

[Further reactions]
* 3-Ureidopropionate => beta-Alanine. 3-Ureidopropionate + H2O <=> beta-Alanine + CO2 + Ammonia (R00905, EC 3.5.1.6). Catalysed by beta-ureidopropionase / N-carbamoyl-L-amino-acid hydrolase: QMO72_12335.
* (R)-3-Ureidoisobutyrate => (R)-3-Amino-2-methylpropanoate. (R)-3-Ureidoisobutyrate + H2O <=> (R)-3-Amino-2-methylpropanoate + CO2 + Ammonia (R04666, EC 3.5.1.6). Catalysed by beta-ureidopropionase / N-carbamoyl-L-amino-acid hydrolase: QMO72_12335.
* Uracil => UMP. UMP + Diphosphate <=> Uracil + 5-Phospho-alpha-D-ribose 1-diphosphate (R00966, EC 2.4.2.9). Catalysed by uracil phosphoribosyltransferase: upp (QMO72_04090); pyrimidine operon attenuation protein / uracil phosphoribosyltransferase: pyrR (QMO72_08680).
* Uridine => UMP. ATP + Uridine <=> ADP + UMP (R00964, EC 2.7.1.48). Catalysed by uridine kinase: udk (QMO72_06535).
* Uridine => UMP. UTP + Uridine <=> UDP + UMP (R00967). Catalysed by uridine kinase: udk.
* Uridine => UMP. GTP + Uridine <=> GDP + UMP (R00968, EC 2.7.1.48). Catalysed by uridine kinase: udk.
* Uridine => UMP. ITP + Uridine <=> IDP + UMP (R00970). Catalysed by uridine kinase: udk.
* Uridine <=> Uracil. Uridine + Orthophosphate <=> Uracil + alpha-D-Ribose 1-phosphate (R01876, EC 2.4.2.2). Catalysed by pyrimidine-nucleoside phosphorylase: QMO72_03970.
* Uridine => UMP. dGTP + Uridine <=> dGDP + UMP (R01880). Catalysed by uridine kinase: udk.
* Uridine => UMP. dTTP + Uridine <=> dTDP + UMP (R02097). Catalysed by uridine kinase: udk.
* Uridine => UMP. dCTP + Uridine <=> dCDP + UMP (R02327). Catalysed by uridine kinase: udk.
* Uridine => UMP. dUTP + Uridine <=> dUDP + UMP (R02332). Catalysed by uridine kinase: udk.
* dUMP => dUDP. ATP + dUMP <=> ADP + dUDP (R02098, EC 2.7.4.9). Catalysed by dTMP kinase: tmk.
* Deoxyuridine => dUMP. ATP + Deoxyuridine <=> ADP + dUMP (R02099, EC 2.7.1.21). Catalysed by thymidine kinase: QMO72_04055.
* Deoxyuridine <=> Uracil. Deoxyuridine + Orthophosphate <=> Uracil + 2-Deoxy-D-ribose 1-phosphate (R02484, EC 2.4.2.2). Catalysed by pyrimidine-nucleoside phosphorylase: QMO72_03970.
* Thymidine => dTMP. ATP + Thymidine <=> ADP + dTMP (R01567, EC 2.7.1.21). Catalysed by thymidine kinase: QMO72_04055.
* Thymidine <=> Thymine + 2-Deoxy-D-ribose 1-phosphate. Thymidine + Orthophosphate <=> Thymine + 2-Deoxy-D-ribose 1-phosphate (R01570, EC 2.4.2.2). Catalysed by pyrimidine-nucleoside phosphorylase: QMO72_03970.
* UTP => dUTP. UTP + Formate <=> dUTP + CO2 + H2O (R11635, EC 1.1.98.6). Catalysed by ribonucleoside-triphosphate reductase (formate): nrdD (QMO72_00790).
* Cytosine <=> Cytidine. Cytidine + Orthophosphate <=> Cytosine + alpha-D-Ribose 1-phosphate (R02296, EC 2.4.2.2). Catalysed by pyrimidine-nucleoside phosphorylase: QMO72_03970.
* Cytidine => CMP. ATP + Cytidine <=> ADP + CMP (R00513, EC 2.7.1.48). Catalysed by uridine kinase: udk.
* Cytidine => CMP. UTP + Cytidine <=> UDP + CMP (R00516). Catalysed by uridine kinase: udk.
* CMP <=> CDP. ATP + CMP <=> ADP + CDP (R00512, EC 2.7.4.25). Catalysed by CMP/dCMP kinase: cmk (QMO72_07145).
* dCMP => dUMP. dCMP + H2O <=> dUMP + Ammonia (R01663, EC 3.5.4.12). Catalysed by dCMP deaminase: QMO72_06625.
* Deoxycytidine => dCMP. ATP + Deoxycytidine <=> ADP + dCMP (R01666, EC 2.7.1.74). Catalysed by deoxyadenosine/deoxycytidine kinase: QMO72_11500.
* dCMP <=> dCDP. ATP + dCMP <=> ADP + dCDP (R01665, EC 2.7.4.25). Catalysed by CMP/dCMP kinase: cmk.
* 2'-Deoxy-5-hydroxymethylcytidine-5'-diphosphate => 2'-Deoxy-5-hydroxymethylcytidine-5'-triphosphate. 2'-Deoxy-5-hydroxymethylcytidine-5'-diphosphate + ATP <=> 2'-Deoxy-5-hydroxymethylcytidine-5'-triphosphate + ADP (R00139, EC 2.7.4.6). Catalysed by nucleoside-diphosphate kinase: ndk.
* Deoxycytidine => Deoxyuridine. Deoxycytidine + H2O <=> Deoxyuridine + Ammonia (R02485, EC 3.5.4.5). Catalysed by cytidine deaminase: cdd (QMO72_06720), QMO72_10465.
* dCTP => dUTP. dCTP + H2O <=> dUTP + Ammonia (R02325, EC 3.5.4.13). Catalysed by dCTP deaminase: dcd (QMO72_01540).
* Cytidine => CMP. GTP + Cytidine <=> GDP + CMP (R00517, EC 2.7.1.48). Catalysed by uridine kinase: udk.
* Cytidine => CMP. dATP + Cytidine <=> dADP + CMP (R01548). Catalysed by uridine kinase: udk.
* Cytidine => Uridine. Cytidine + H2O <=> Uridine + Ammonia (R01878, EC 3.5.4.5). Catalysed by cytidine deaminase: cdd, QMO72_10465.
* Cytidine => CMP. dGTP + Cytidine <=> dGDP + CMP (R02091). Catalysed by uridine kinase: udk.
* Cytidine => CMP. dCTP + Cytidine <=> dCDP + CMP (R02371). Catalysed by uridine kinase: udk.
* Cytidine => CMP. dUTP + Cytidine <=> dUDP + CMP (R02372). Catalysed by uridine kinase: udk.
* CTP => dCTP. CTP + Formate <=> dCTP + CO2 + H2O (R11636, EC 1.1.98.6). Catalysed by ribonucleoside-triphosphate reductase (formate): nrdD.
* 2',3'-Cyclic UMP => 3'-UMP. 2',3'-Cyclic UMP + H2O <=> 3'-UMP (R03538, EC 3.1.4.16). Catalysed by 2',3'-cyclic-nucleotide 2'-phosphodiesterase / 3'-nucleotidase: QMO72_09475; 2',3'-cyclic-nucleotide 2'-phosphodiesterase: QMO72_08175.
* 3'-UMP => Uridine. 3'-UMP + H2O <=> Uridine + Orthophosphate (R01877, EC 3.1.3.6). Catalysed by 2',3'-cyclic-nucleotide 2'-phosphodiesterase / 3'-nucleotidase: QMO72_09475.
* 2',3'-Cyclic CMP => 3'-CMP. 2',3'-Cyclic CMP + H2O <=> 3'-CMP (R03929, EC 3.1.4.16). Catalysed by 2',3'-cyclic-nucleotide 2'-phosphodiesterase / 3'-nucleotidase: QMO72_09475; 2',3'-cyclic-nucleotide 2'-phosphodiesterase: QMO72_08175.
* 3'-CMP => Cytidine. 3'-CMP + H2O <=> Cytidine + Orthophosphate (R02370, EC 3.1.3.6). Catalysed by 2',3'-cyclic-nucleotide 2'-phosphodiesterase / 3'-nucleotidase: QMO72_09475.

[Modules complete in this genome]
* Pyrimidine ribonucleotide biosynthesis, UMP => UDP/UTP,CDP/CTP (M00052)
* Deoxyribonucleotide biosynthesis, ADP/GDP/CDP/UDP => dATP/dGTP/dCTP/dUTP (M00053)
